D-Glutamine and D-glutamate metabolism in unclassified Rhodospirillales (metagenomic species pangenome msp_0695)
Subsystem of Gut microbiome atlas model msp_0695, a genome-scale metabolic model of unclassified Rhodospirillales (metagenomic species pangenome msp_0695). It holds 3 reactions.
The model file names no subsystems; reactions are grouped by the subsystem or pathway that their identifiers have in BiGG, VMH, KEGG or MetaCyc, so a group may be only a fragment of its pathway.

reaction | equation | compartment | EC | gene rule | PMID
rxn00193: L-Glutamate racemase | L-Glutamate <=> D-Glutamate | cytosol | 5.1.1.3 | - | -
rxn02008: UDP-N-acetylmuramoyl-L-alanine:D-glutamate ligase(ADP-forming) | ATP + D-Glutamate + UDP-N-acetylmuramoyl-L-alanine => ADP + Phosphate + H+ + UDP-N-acetylmuramoyl-L-alanyl-D-glutamate | cytosol | 6.3.2.9 | - | -
rxn02286: UDP-N-acetylmuramate:L-alanine ligase (ADP-forming) | ATP + L-Alanine + UDP-MurNAc => ADP + Phosphate + H+ + UDP-N-acetylmuramoyl-L-alanine | cytosol | 6.3.2.8 | - | -